Retinol metabolism - Trachypithecus francoisi (Francois's langur)
KEGG pathway tfn00830
Organism: Trachypithecus francoisi (Francois's langur) (Eukaryotes > Animals > Mammals > Primates)
Derived from the reference map by orthology, which does not show that the pathway is active here.
Class: Metabolism > Metabolism of cofactors and vitamins

Reactions:
beta-Carotene => Retinal. beta-Carotene + Oxygen <=> 2 Retinal (R00032, EC 1.13.11.63). Catalysed by beta-carotene 15,15'-dioxygenase: BCO1 (117088107).
Retinal => Retinoate. Retinal + NAD+ + H2O <=> Retinoate + NADH + H+ (R02123, EC 1.2.1.36). Catalysed by retinal dehydrogenase: ALDH1A3 (117070124), ALDH1A2 (117070593), ALDH1A1 (117098468).
Retinoate => all-trans-Retinoyl-beta-glucuronide. Retinoate + UDP-glucuronate <=> all-trans-Retinoyl-beta-glucuronide + UDP (R02902, EC 2.4.1.17). Catalysed by glucuronosyltransferase: 117085533, 117085536, UGT2A3 (117085537), 117085538, 117085539, 117085540, 117094361, 117094362, 117095198, 117095199.
Retinoate => all-trans-18-Hydroxyretinoic acid. Retinoate + [Reduced NADPH---hemoprotein reductase] + Oxygen <=> all-trans-18-Hydroxyretinoic acid + [Oxidized NADPH---hemoprotein reductase] + H2O (R08390, EC 1.14.14.1, 1.14.14.-). Catalysed by cytochrome P450 family 1 subfamily A1: 117070364; cytochrome P450 family 2 subfamily C: 117069747, 117069809; cytochrome P450 family 26 subfamily A: 117091841; cytochrome P450 family 26 subfamily B: 117062009; cytochrome P450 family 26 subfamily C: 117091836; cytochrome P450 family 3 subfamily A4: 117072034; cytochrome P450 family 3 subfamily A5: 117072035; cytochrome P450 family 3 subfamily A7: 117072036; cytochrome P450 family 2 subfamily B6: 117087868; cytochrome P450 family 2 subfamily C8: 117069764; cytochrome P450 family 2 subfamily C9: 117083900, 117092015; cytochrome P450 family 2 subfamily C18: 117083693, 117083932.
Retinoate => all-trans-5,6-Epoxyretinoic acid. Retinoate + NADPH + H+ + Oxygen <=> all-trans-5,6-Epoxyretinoic acid + NADP+ + H2O (R08391, EC 1.14.14.1, 1.14.14.-). Catalysed by cytochrome P450 family 2 subfamily S1: 117076030; cytochrome P450 family 3 subfamily A4: 117072034; cytochrome P450 family 3 subfamily A5: 117072035; cytochrome P450 family 2 subfamily B6: 117087868.
Retinoate => all-trans-4-Hydroxyretinoic acid. Retinoate + [Reduced NADPH---hemoprotein reductase] + Oxygen <=> all-trans-4-Hydroxyretinoic acid + [Oxidized NADPH---hemoprotein reductase] + H2O (R08392, EC 1.14.14.1, 1.14.14.-). Catalysed by cytochrome P450 family 1 subfamily A1: 117070364; cytochrome P450 family 1 subfamily A2: 117071589; cytochrome P450 family 2 subfamily C: 117069747, 117069809; cytochrome P450 family 2 subfamily S1: 117076030; cytochrome P450 family 2 subfamily W1: 117073488; cytochrome P450 family 26 subfamily A: 117091841; cytochrome P450 family 26 subfamily B: 117062009; cytochrome P450 family 26 subfamily C: 117091836; cytochrome P450 family 3 subfamily A4: 117072034; cytochrome P450 family 3 subfamily A5: 117072035; cytochrome P450 family 3 subfamily A7: 117072036; cytochrome P450 family 2 subfamily B6: 117087868; cytochrome P450 family 2 subfamily C8: 117069764; cytochrome P450 family 2 subfamily C9: 117083900, 117092015; cytochrome P450 family 2 subfamily C18: 117083693, 117083932.
Retinal => Retinoate. Retinal + Oxygen + H2O <=> Retinoate + Hydrogen peroxide (R02125, EC 1.2.3.1). Catalysed by aldehyde oxidase: 117095234, 117095238, 117095242.
11-cis-Retinal <=> 11-cis-Retinol. 11-cis-Retinol + NAD+ <=> 11-cis-Retinal + NADH + H+ (R03048, EC 1.1.1.315, 1.1.1.-). Catalysed by 11-cis-retinol dehydrogenase / 3alpha-hydroxysteroid dehydrogenase: RDH5 (117089975); retinol dehydrogenase 10: RDH10 (117079561).
11-cis-Retinol => 11-cis-Retinyl palmitate. Palmitoyl-CoA + 11-cis-Retinol <=> CoA + 11-cis-Retinyl palmitate (R08381, EC 2.3.1.76). Catalysed by diacylglycerol O-acyltransferase 1: DGAT1 (117079312).
11-cis-Retinol => 11-cis-Retinyl palmitate. Palmitoylphosphatidylcholine + 11-cis-Retinol <=> 11-cis-Retinyl palmitate + 2-Acyl-sn-glycero-3-phosphocholine (R08389, EC 2.3.1.135). Catalysed by phosphatidylcholine-retinol O-acyltransferase: LRAT (117086058).
11-cis-Retinal <=> 11-cis-Retinol. 11-cis-Retinol + NADP+ <=> 11-cis-Retinal + NADPH + H+ (R08380, EC 1.1.1.-). Catalysed by retinol dehydrogenase 10: RDH10; retinol dehydrogenase 11: RDH11 (117069434).
9-cis-Retinol <=> 9-cis-Retinal. 9-cis-Retinol + NAD+ <=> 9-cis-Retinal + NADH + H+ (R08382, EC 1.1.1.315). Catalysed by 11-cis-retinol dehydrogenase / 3alpha-hydroxysteroid dehydrogenase: RDH5.
9-cis-Retinal => 9-cis-Retinoic acid. 9-cis-Retinal + Oxygen + H2O <=> 9-cis-Retinoic acid + Hydrogen peroxide (R08384, EC 1.2.3.1). Catalysed by aldehyde oxidase: 117095234, 117095238, 117095242.
9-cis-Retinal => 9-cis-Retinoic acid. 9-cis-Retinal + NAD+ + H2O <=> 9-cis-Retinoic acid + NADH + H+ (R08385, EC 1.2.1.36). Catalysed by retinal dehydrogenase: ALDH1A3, ALDH1A2, ALDH1A1.
9-cis-Retinol <=> 9-cis-Retinal. 9-cis-Retinol + NADP+ <=> 9-cis-Retinal + NADPH + H+ (R08383, EC 1.1.1.-). Catalysed by retinol dehydrogenase 11: RDH11; retinol dehydrogenase 12: RDH12 (117069432).
Retinol <=> Retinal. Retinol + NAD+ <=> Retinal + NADH + H+ (R02124, EC 1.1.1.1, 1.1.1.105). Catalysed by S-(hydroxymethyl)glutathione dehydrogenase / alcohol dehydrogenase: ADH5 (117085705), 117093840; retinol dehydrogenase / 3alpha-hydroxysteroid dehydrogenase: DHRS9 (117094896); retinol dehydrogenase 16: 117090858; 17beta-estradiol 17-dehydrogenase / all-trans-retinol dehydrogenase (NAD+) / 3alpha(17beta)-hydroxysteroid dehydrogenase (NAD+): HSD17B6 (117089914); alcohol dehydrogenase 1/7: 117064050, 117064054, 117064058, ADH7 (117064063), 117085707; alcohol dehydrogenase 6: ADH6 (117084919); alcohol dehydrogenase 4: ADH4 (117085704); all-trans-retinol dehydrogenase (NAD+): SDR16C5 (117078998); dehydrogenase/reductase SDR family member 7C: 117066065, 117066075, DHRS7C (117068029).
Retinol => Retinyl ester. Acyl-CoA + Retinol <=> CoA + Retinyl ester (R02366, EC 2.3.1.76). Catalysed by diacylglycerol O-acyltransferase 1: DGAT1; diacylglycerol O-acyltransferase 2-like protein 4: AWAT2 (117077483).
Retinyl ester => Retinol. Retinyl palmitate + H2O <=> Retinol + Hexadecanoic acid (R02368, EC 3.1.1.-). Catalysed by patatin-like phospholipase domain-containing protein 4: PNPLA4 (117078153).
Retinol <=> Retinyl palmitate. Palmitoyl-CoA + Retinol <=> CoA + Retinyl palmitate (R02367, EC 2.3.1.76). Catalysed by diacylglycerol O-acyltransferase 1: DGAT1; diacylglycerol O-acyltransferase 2-like protein 4: AWAT2.
Retinol => all-trans-13,14-Dihydroretinol. all-trans-13,14-Dihydroretinol + Acceptor <=> Retinol + Reduced acceptor (R07163, EC 1.3.99.23). Catalysed by all-trans-retinol 13,14-reductase: RETSAT (117062126), 117062822.
Retinol <=> Retinal. Retinol + NADP+ <=> Retinal + NADPH + H+ (R08379, EC 1.1.1.300, 1.1.1.-). Catalysed by short-chain dehydrogenase/reductase 3: DHRS3 (117093295); retinol dehydrogenase 8: RDH8 (117074184); retinol dehydrogenase 10: RDH10; retinol dehydrogenase 11: RDH11; retinol dehydrogenase 12: RDH12; retinol dehydrogenase 13: RDH13 (117091720).
Retinol => Retinyl ester. Phosphatidylcholine + Retinol <=> 2-Acyl-sn-glycero-3-phosphocholine + Retinyl ester (R08387, EC 2.3.1.135). Catalysed by phosphatidylcholine-retinol O-acyltransferase: LRAT.
Retinyl ester => 11-cis-Retinol. Retinyl ester + H2O <=> 11-cis-Retinol + Fatty acid (R08388, EC 3.1.1.64). Catalysed by retinoid isomerohydrolase / lutein isomerase: RPE65 (117092079).
Retinol => all-trans-3,4-Didehydroretinol. Retinol + 2 Reduced adrenal ferredoxin + 2 H+ + Oxygen <=> all-trans-3,4-Didehydroretinol + 2 Oxidized adrenal ferredoxin + 2 H2O (R11952, EC 1.14.19.53). Catalysed by all-trans-retinol 3,4-desaturase: 117095437.
